A KEGG organism pathway
Organism: Drosophila sechellia (Eukaryotes > Animals > Insects > Diptera)
Projected from a reference pathway through KEGG orthologs, so not all of it need apply to this organism.

## Reaction sequence 1
1) UDP-glucose <=> UDP-glucuronate. UDP-glucose + H2O + 2 NAD+ <=> UDP-glucuronate + 2 NADH + 2 H+ (R00286, EC 1.1.1.22). Catalysed by UDPglucose 6-dehydrogenase: sgl (6611076).
2) UDP-glucuronate <=> beta-D-Glucuronoside. UDP-glucuronate + ROH <=> UDP + beta-D-Glucuronoside (R01383, EC 2.4.1.17). Catalysed by glucuronosyltransferase: Ugt303A1 (6606870), Ugt35A1 (6606873), Ugt35E2 (6606875), Ugt35C1 (6606886), Ugt37C1 (6609502), Ugt307A1 (6611498), Ugt35D1 (6612980), Ugt36A1 (6613263), Ugt49B2 (6614348), Ugt37C2 (6614428), Ugt37D1 (6614430), Ugt301D1 (6614556), Ugt36F1 (6614592), Ugt49B1 (6615332), Ugt49C1 (6615333), Ugt317A1 (6615559), Ugt37A1 (6618128), Ugt316A1 (6618381).
3) beta-D-Glucuronoside => D-Glucuronate. H2O + beta-D-Glucuronoside <=> D-Glucuronate + Alcohol (R01478, EC 3.2.1.31). Catalysed by beta-glucuronidase: 6609892, betaGlu (6619528).
4) D-Glucuronate <=> L-Gulonate. L-Gulonate + NADP+ <=> D-Glucuronate + NADPH + H+ (R01481, EC 1.1.1.2). Catalysed by alcohol dehydrogenase (NADP+): 6614318.
5) L-Gulonate <=> 3-Dehydro-L-gulonate. L-Gulonate + NAD+ <=> 3-Dehydro-L-gulonate + NADH + H+ (R02640, EC 1.1.1.45). Catalysed by L-gulonate 3-dehydrogenase: Had2 (6609182), Had1 (6617912).
6) 3-Dehydro-L-gulonate <=> L-Xylulose. 3-Dehydro-L-gulonate <=> L-Xylulose + CO2 (R01905, EC 4.1.1.34). Catalysed by dehydro-L-gulonate decarboxylase: 6610272.
7) L-Xylulose <=> Xylitol. Xylitol + NADP+ <=> L-Xylulose + NADPH + H+ (R01904, EC 1.1.1.10). Catalysed by L-xylulose reductase: 6614922.
8) Xylitol <=> D-Xylulose. Xylitol + NAD+ <=> D-Xylulose + NADH + H+ (R01896, EC 1.1.1.14). Catalysed by L-iditol 2-dehydrogenase: Sodh2 (6606897), Sodh1 (6614181).
9) D-Xylulose <=> D-Xylulose 5-phosphate. ATP + D-Xylulose <=> ADP + D-Xylulose 5-phosphate (R01639, EC 2.7.1.17). Catalysed by xylulokinase: 6616815.

## Further reactions
  D-Glucose 1-phosphate => UDP-glucose. UTP + D-Glucose 1-phosphate <=> Diphosphate + UDP-glucose (R00289, EC 2.7.7.9). Catalysed by UTP--glucose-1-phosphate uridylyltransferase: UGP (6605002).
  Xylitol <=> D-Xylose. Xylitol + NADP+ <=> D-Xylose + NADPH + H+ (R01431, EC 1.1.1.21). Catalysed by aldehyde reductase: Akr1B (6605304), 6605305, 6605449, 6607890, 6610683, 6610684.
  D-Xylose => D-Xylonolactone. D-Xylose + NADP+ <=> D-Xylonolactone + NADPH + H+ (R01430, EC 1.1.1.179). Catalysed by dihydrodiol dehydrogenase / D-xylose 1-dehydrogenase (NADP): 6613087, 6613088, 6614431.
  D-Ribulose 5-phosphate <=> D-Xylulose 5-phosphate (R01529, EC 5.1.3.1). Catalysed by ribulose-phosphate 3-epimerase: Rpe (6608019).
  D-Ribulose <=> D-Ribulose 5-phosphate. ATP + D-Ribulose <=> ADP + D-Ribulose 5-phosphate (R01526, EC 2.7.1.47). Catalysed by D-ribulokinase: 6610696.
  L-Arabitol <=> L-Arabinose. L-Arabitol + NAD+ <=> L-Arabinose + NADH + H+ (R01758, EC 1.1.1.21). Catalysed by aldehyde reductase: Akr1B, 6605305, 6605449, 6607890, 6610683, 6610684.
  L-Arabitol <=> L-Arabinose. L-Arabitol + NADP+ <=> L-Arabinose + NADPH + H+ (R01759, EC 1.1.1.21). Catalysed by aldehyde reductase: Akr1B, 6605305, 6605449, 6607890, 6610683, 6610684.

This pathway is Pentose and glucuronate interconversions - Drosophila sechellia.
KEGG pathway dse00040
Class: Metabolism > Carbohydrate metabolism

## Modules complete in this genome
  Glucuronate pathway (uronate pathway) (M00014)
